L-methionine biosynthesis via de novo pathway in Mageeibacillus indolicus UPII9-5

Class: Amino-acid biosynthesis. Proteins placed by automatic annotation (unreviewed entries).

Sub-pathway: L-homoserine from L-aspartate
Step 1 of 3: aspartate kinase (EC 2.7.2.4). Genes: HMPREF0868_0971 (D3R269)
  L-aspartate + ATP = 4-phospho-L-aspartate + ADP [RHEA:23776]

Not placed at a step:
Other members. Genes: asd (HMPREF0868_0888, D3R1Z4)
